# Chromatin organisation > post-translational histone modification > histone acetylation > NuA4 histone acetyltransferase complex > assembly platform > assembly platform component TRA1

Organism: Setaria italica
Source: MapMan bin assignment (PLAZA 5.0)

Genes assigned to this bin (1):
- Seita.2G412100

Identifier: 12.3.1.1.2.2
Parent bin: Chromatin organisation > post-translational histone modification > histone acetylation > NuA4 histone acetyltransferase complex > assembly platform
